ketorolac pharmacodynamics pathway
Sus scrofa, Rat Genome Database Pathway Ontology annotations

The pathway of ketorolac-target interaction and of the biochemical or physiological responses to drug. The drug is a non-selective cyclooxygenase (COX) inhibitor used for short-term management of moderate to severe pain. Genetic variations can cause differences in the response of the organism to the drug.

Identifier: PW:0001968
Parent terms: is a ketorolac drug pathway
Evidence codes: ISO sequence orthology

Genes annotated directly: ISO from SMPDB (25):
- ALOX12B (arachidonate 12-lipoxygenase, 12R type)
- TBXAS1 (thromboxane A synthase 1)
- PRXL2B (peroxiredoxin like 2B)
- ALOX5 (arachidonate 5-lipoxygenase)
- EPHX2 (epoxide hydrolase 2)
- LTA4H (leukotriene A4 hydrolase)
- CYP2B6B (cytochrome P450 family 2 subfamily B member 6B)
- AKR1C1 (aldo-keto reductase family 1, member C1)
- PTGS2 (prostaglandin-endoperoxide synthase 2)
- ALOX12 (arachidonate 12-lipoxygenase, 12S type)
- CYP2E1 (cytochrome P450 family 2 subfamily E member 1)
- LOC110261221 (cytochrome P450 2J2)
- PTGS1 (prostaglandin-endoperoxide synthase 1)
- LTC4S (leukotriene C4 synthase)
- GPX1 (glutathione peroxidase 1)
- PTGES (prostaglandin E synthase)
- CYP2U1 (cytochrome P450 family 2 subfamily U member 1)
- PLA2G4B (phospholipase A2 group IVB)
- PTGIS (prostaglandin I2 synthase)
- LOC110256483 (carbonyl reductase [NADPH] 1-like)
- PTGDS (prostaglandin D2 synthase)
- ALOX15B (arachidonate 15-lipoxygenase type B)
- LOC110259329 (cytochrome P450 4F3)
- ALOX15 (arachidonate 15-lipoxygenase)
- LOC110255237 (cytochrome P450 4F3)
